1,4-dihydroxy-2-naphthoate biosynthesis in Planotetraspora phitsanulokensis

Class: Quinol/quinone metabolism. Proteins placed by automatic annotation (unreviewed entries).

Sub-pathway: 1,4-dihydroxy-2-naphthoate from chorismate
Step 2 of 7: 2-succinyl-5-enolpyruvyl-6-hydroxy-3-cyclohexene-1-carboxylic-acid synthase (EC 2.2.1.9). Genes: menD (Pph01_18190, A0A8J3XDV1)
  isochorismate + 2-oxoglutarate + H(+) = 5-enolpyruvoyl-6-hydroxy-2-succinyl-cyclohex-3-ene-1-carboxylate + CO2 [RHEA:25593]
Step 6 of 7: 1,4-dihydroxy-2-naphthoyl-CoA synthase (EC 4.1.3.36). Genes: menB (Pph01_18200, A0A8J3XD27)
  2-succinylbenzoyl-CoA + H(+) = 1,4-dihydroxy-2-naphthoyl-CoA + H2O [RHEA:26562]

Not placed at a step:
Other members. Genes: menC_1 (Pph01_32780, A0A8J3U4W7), menC_2 (Pph01_65290, A0A8J3XJ17)
